Organism: Massiliimicrobium timonense. Proteins placed by automatic annotation (unreviewed entries).

Sub-pathway: AMP from IMP
Step 1 of 2: adenylosuccinate synthase (EC 6.3.4.4). Genes: purA (B5E75_01075, A0A1Y4T2I8)
  IMP + L-aspartate + GTP = N(6)-(1,2-dicarboxyethyl)-AMP + GDP + phosphate + 2 H(+) [RHEA:15753]
Step 2 of 2: adenylosuccinate lyase (EC 4.3.2.2). Genes: B5E75_08150 (A0A1Y4SVS5)
  (2S)-2-[5-amino-1-(5-phospho-beta-D-ribosyl)imidazole-4-carboxamido]succinate = 5-amino-1-(5-phospho-beta-D-ribosyl)imidazole-4-carboxamide + fumarate [RHEA:23920]
  N(6)-(1,2-dicarboxyethyl)-AMP = fumarate + AMP [RHEA:16853]

Pathway: AMP biosynthesis via de novo pathway (purine metabolism) in Massiliimicrobium timonense.
